Organism: Frankia alni ACN14a, genome GCF_000058485.1 (Actinomycetota); 8 of 12 orthologous groups of one pathway present.

- AtpA, FoF1-type ATP synthase, alpha subunit (COG0056; EC 7.1.2.2): FRAAL_RS25835 (WP_011606993.1, 552 aa)
- AtpD, FoF1-type ATP synthase, beta subunit (COG0055; EC 7.1.2.2): FRAAL_RS25825 (WP_041939784.1, 479 aa)
- AtpG, FoF1-type ATP synthase, gamma subunit (COG0224; EC 7.1.2.2): FRAAL_RS25830 (WP_041939785.1, 298 aa)
- AtpH, FoF1-type ATP synthase, delta subunit (COG0712; EC 7.1.2.2): FRAAL_RS25840 (WP_011606994.1, 277 aa)
- AtpC, FoF1-type ATP synthase, epsilon subunit (COG0355; EC 7.1.2.2): FRAAL_RS25820 (WP_041939783.1, 86 aa)
- AtpB, FoF1-type ATP synthase, membrane subunit a (COG0356; EC 7.1.2.2): FRAAL_RS25855 (WP_011606996.1, 289 aa)
- AtpF, FoF1-type ATP synthase, membrane subunit b or b' (COG0711; EC 7.1.2.2): FRAAL_RS25845 (WP_011606995.1, 198 aa), FRAAL_RS35800 (WP_011604005.1, 500 aa)
- AtpE, FoF1-type ATP synthase, membrane subunit c/Archaeal/vacuolar-type H+-ATPase, subunit K (COG0636; EC 7.1.2.2): FRAAL_RS25850 (WP_009742208.1, 80 aa)
Not found in this genome: AtpI (COG3312), AtpZ (COG5336), Atp1 (COG5756), AtpR (COG5757)

Pathway or system: FoF1-type ATP synthase.
